A KEGG organism pathway
Organism: Aquiluna borgnonia (Prokaryotes > Bacteria > Actinomycetota > Aquiluna)
Projected from a reference pathway through KEGG orthologs, so not all of it need apply to this organism.

Reactions
Digalactosylceramide => Galactosylceramide. Digalactosylceramide + H2O <=> Galactosylceramide + D-Galactose (R04019, EC 3.2.1.22). Catalysed by alpha-galactosidase: HRU87_02155.
alpha-D-Galactosyl-(1->4)-beta-D-galactosyl-(1->4)-beta-D-glucosyl-(1<->1)-ceramide => Lactosylceramide. alpha-D-Galactosyl-(1->4)-beta-D-galactosyl-(1->4)-beta-D-glucosyl-(1<->1)-ceramide + H2O <=> D-Galactose + Lactosylceramide (R03618, EC 3.2.1.22). Catalysed by alpha-galactosidase: HRU87_02155.

This pathway is Sphingolipid metabolism - Aquiluna borgnonia.
KEGG pathway aqg00600
Class: Metabolism > Lipid metabolism
